Organism: Thellungiella parvula
Source: PlantRegMap
Method: promoter scan with the factor's binding motif, no further support

Genes with the motif in their promoter (1033):
Tp4g23790, Tp4g11740, Tp5g06090, Tp6g19800, Tp1g17820, Tp3g19270, Tp5g03370, Tp3g27080, Tp4g27900, Tp6g16930, Tp1g00480, Tp4g10720, Tp7g35110, Tp5g17280, Tp2g29340, Tp1g32760, Tp1g13460, Tp5g10520, Tp2g23580, Tp1g35490, Tp1g17700, Tp6g04940, Tp3g23040, Tp3g14080, Tp1g15490,
Tp1g25570, Tp3g08950, Tp2g17880, Tp1g09100, Tp2g30410, Tp6g12400, Tp7g35190, Tp7g17590, Tp2g22820, Tp5g02190, Tp1g28360, Tp5g31280, Tp5g01600, Tp4g01770, Tp6g21570, Tp5g13540, Tp3g14110, Tp2g17990, Tp5g01310, Tp2g13530, Tp4g24090, Tp5g01520, Tp1g22340, Tp5g22670, Tp7g27540,
Tp7g31750, Tp3g17180, Tp6g03560, Tp1g05190, Tp6g30150, Tp5g06870, Tp1g08630, Tp5g32580, Tp7g35240, Tp3g33710, Tp3g01380, Tp3g20330, Tp5g13290, Tp6g07390, Tp2g13180, Tp6g19070, Tp1g25490, Tp5g17300, Tp7g13420, Tp5g34280, Tp3g02850, Tp4g28580, Tp1g02270, Tp4g24550, Tp3g03820,
Tp4g22520, Tp4g14700, Tp5g31970, Tp7g21390, Tp2g25140, Tp1g19120, Tp7g36210, Tp5g17290, Tp6g18940, Tp7g34850, Tp7g35620, Tp6g35460, Tp2g12980, Tp3g07030, Tp1g27100, Tp7g16870, Tp1g29370, Tp7g12660, Tp5g32130, Tp5g15860, Tp4g28800, Tp3g01910, Tp5g04080, Tp2g23640, Tp7g32720,
Tp6g37260, Tp5g25590, Tp5g05780, Tp5g00390, Tp5g27740, Tp4g13120, Tp4g19310, Tp6g21110, Tp1g25340, Tp6g32920, Tp3g18140, Tp1g18950, Tp1g19110, Tp3g14610, Tp4g26590, Tp5g12040, Tp6g33410, Tp2g23410, Tp3g08060, Tp4g29760, Tp1g17870, Tp1g13630, Tp2g11260, Tp2g17920, Tp4g19110,
Tp1g22950, Tp6g11280, Tp3g18760, Tp6g30380, Tp3g01800, Tp6g24120, Tp6g27940, Tp7g31600, Tp5g32170, Tp2g17890, Tp6g01320, Tp2g15480, Tp6g06760, Tp1g39110, Tp5g15110, Tp2g17720, Tp7g21470, Tp5g32060, Tp3g05110, Tp4g22610, Tp4g01720, Tp5g18460, Tp4g10940, Tp5g25610, Tp7g24420,
Tp1g36610, Tp5g34990, Tp4g18130, Tp2g00530, Tp7g28760, Tp6g01390, Tp7g24290, Tp2g17730, Tp6g23300, Tp1g40070, Tp6g26020, Tp1g13830, Tp3g00960, Tp3g05730, Tp7g25550, Tp6g19300, Tp2g06270, Tp1g07740, Tp1g09800, Tp1g37700, Tp5g17110, Tp6g30160, Tp1g13970, Tp4g02050, Tp3g04510,
Tp4g18070, Tp3g30490, Tp5g13010, Tp2g16930, Tp6g20920, Tp3g04500, Tp1g29490, Tp6g24190, Tp5g08920, Tp6g04160, Tp6g34830, Tp3g33420, Tp6g22060, Tp3g23960, Tp1g04410, Tp2g13650, Tp5g30200, Tp6g00010, Tp5g23470, Tp5g07730, Tp6g28300, Tp6g23910, Tp6g34180, Tp3g04030, Tp3g12440,
Tp6g01160, Tp2g21060, Tp7g04350, Tp3g06840, Tp5g15770, Tp6g30940, Tp1g39130, Tp4g13460, Tp6g22160, Tp5g16000, Tp6g34070, Tp5g06820, Tp2g23150, Tp4g25990, Tp2g18620, Tp1g09820, Tp6g07740, Tp2g27550, Tp4g17800, Tp1g26500, Tp1g01890, Tp1g39050, Tp5g22240, Tp1g39340, Tp7g00440,
Tp3g30120, Tp1g14940, Tp4g20380, Tp1g27860, Tp1g01460, Tp2g28540, Tp1g24920, Tp5g33350, Tp7g34320, Tp6g09810, Tp5g35400, Tp3g00080, Tp3g12480, Tp5g33090, Tp1g17970, Tp2g15610, Tp3g12220, Tp5g02100, Tp2g24380, Tp2g02520, Tp2g00950, Tp4g13250, Tp3g13520, Tp1g14470, Tp5g10770,
Tp6g08650, Tp3g16500, Tp1g01880, Tp3g06850, Tp6g06840, Tp7g29410, Tp6g04770, Tp2g02000, Tp1g25250, Tp1g09540, Tp4g14140, Tp1g12960, Tp7g16720, Tp7g37480, Tp3g07140, Tp6g24270, Tp7g25960, Tp7g28210, Tp1g40010, Tp6g23520, Tp5g26670, Tp3g08750, Tp5g12720, Tp6g40550, Tp1g27760,
Tp5g04060, Tp1g16440, Tp3g16910, Tp3g06250, Tp3g14870, Tp2g24790, Tp1g14610, Tp6g01140, Tp3g06830, Tp5g03100, Tp4g03110, Tp6g13260, Tp5g06450, Tp6g10880, Tp7g34730, Tp1g21920, Tp4g20660, Tp6g24230, Tp2g22070, Tp4g17290, Tp3g15520, Tp4g18680, Tp3g05690, Tp6g41220, Tp5g00330,
Tp7g30950, Tp3g16780, Tp2g02730, Tp3g14330, Tp2g05600, Tp5g02700, Tp7g28080, Tp5g33010, Tp4g21200, Tp7g29480, Tp5g32630, Tp3g21850, Tp5g16470, Tp4g25250, Tp2g10300, Tp6g25110, Tp3g33540, Tp1g10960, Tp2g07500, Tp6g37980, Tp4g26410, Tp6g36970, Tp6g26490, Tp5g29630, Tp3g14920,
Tp4g06680, Tp7g22580, Tp3g22920, Tp4g25760, Tp1g07750, Tp2g27070, Tp6g03480, Tp4g05180, Tp6g03670, Tp2g08930, Tp3g14970, Tp6g18180, Tp1g01450, Tp2g06680, Tp3g31690, Tp3g08260, Tp1g03350, Tp3g29590, Tp1g34850, Tp4g12000, Tp1g28350, Tp1g39640, Tp1g33390, Tp7g20180, Tp6g39330,
Tp7g20220, Tp1g35500, Tp7g32850, Tp2g28610, Tp2g23230, Tp6g13630, Tp3g05590, Tp3g24610, Tp5g05700, Tp2g13590, Tp6g32280, Tp4g06290, Tp3g26950, Tp2g30430, Tp5g18650, Tp5g29650, Tp3g19540, Tp7g35870, Tp6g14850, Tp5g16970, Tp3g04550, Tp3g14540, Tp7g19590, Tp3g31150, Tp5g08620,
Tp2g19680, Tp6g26010, Tp4g15720, Tp1g31270, Tp3g10780, Tp7g13100, Tp1g19460, Tp3g08230, Tp1g29410, Tp6g41190, Tp6g15340, Tp3g04130, Tp4g26980, Tp1g30310, Tp5g32240, Tp2g27780, Tp5g03070, Tp5g13560, Tp5g18450, Tp2g20360, Tp2g19410, Tp6g22000, Tp5g16040, Tp7g27740, Tp6g15600,
Tp7g06200, Tp3g02920, Tp3g20120, Tp1g02950, Tp1g24090, Tp1g41570, Tp1g25330, Tp3g05320, Tp2g27610, Tp7g25420, Tp6g00600, Tp7g25540, Tp7g14590, Tp1g04120, Tp1g20200, Tp2g22910, Tp2g26110, Tp2g01320, Tp1g31140, Tp7g36200, Tp5g13340, Tp4g17020, Tp1g15100, Tp6g01550, Tp5g31690,
Tp7g23130, Tp3g29240, Tp1g15860, Tp1g00500, Tp6g17340, Tp7g33000, Tp5g30460, Tp5g14370, Tp3g23150, Tp7g01170, Tp2g19590, Tp6g00330, Tp5g05560, Tp6g27530, Tp4g19440, Tp1g11290, Tp3g20660, Tp1g24700, Tp1g23440, Tp6g32220, Tp4g26230, Tp1g26640, Tp6g27610, Tp1g24690, Tp6g23570,
Tp3g30630, Tp3g05960, Tp7g28620, Tp1g35060, Tp7g21150, Tp6g37380, Tp7g34830, Tp7g30940, Tp3g07190, Tp3g06760, Tp2g18950, Tp2g08130, Tp1g24830, Tp3g32490, Tp1g41700, Tp6g28940, Tp4g20310, Tp3g28490, Tp6g32780, Tp1g37390, Tp1g04080, Tp3g22330, Tp1g22080, Tp4g08430, Tp1g05760,
Tp1g14680, Tp6g03680, Tp2g15100, Tp2g08610, Tp2g05940, Tp7g22660, Tp3g08630, Tp2g25410, Tp5g04180, Tp2g20620, Tp7g33280, Tp3g30640, Tp1g16970, Tp6g23340, Tp4g17000, Tp7g14670, Tp3g02330, Tp5g14270, Tp2g19990, Tp3g10610, Tp7g31130, Tp6g24920, Tp1g20530, Tp2g28870, Tp5g05040,
Tp6g13070, Tp7g29400, Tp5g26790, Tp3g18290, Tp4g23590, Tp1g08040, Tp2g21070, Tp7g37440, Tp7g01930, Tp6g13780, Tp1g37890, Tp5g34670, Tp1g08130, Tp5g32980, Tp1g28140, Tp7g01520, Tp3g14290, Tp7g29740, Tp2g04070, Tp1g23580, Tp7g24220, Tp6g17760, Tp2g07110, Tp7g23830, Tp3g23860,
Tp1g28740, Tp7g35950, Tp3g26180, Tp6g15030, Tp1g24450, Tp4g28080, Tp7g20060, Tp5g10640, Tp5g13890, Tp5g13070, Tp1g40840, Tp5g16120, Tp6g14660, Tp1g22880, Tp7g35910, Tp7g37050, Tp5g06740, Tp6g20420, Tp1g38580, Tp4g29100, Tp3g33700, Tp5g28490, Tp2g29950, Tp7g24850, Tp7g32440,
Tp7g27950, Tp5g26250, Tp7g17280, Tp4g08370, Tp3g24440, Tp2g22890, Tp5g07470, Tp7g18760, Tp1g17400, Tp6g20840, Tp5g04170, Tp1g18320, Tp6g36540, Tp7g29520, Tp4g19410, Tp3g07420, Tp7g29200, Tp5g08790, Tp4g06200, Tp3g11740, Tp6g32910, Tp2g15470, Tp1g04140, Tp7g21520, Tp3g05470,
Tp7g22960, Tp5g26440, Tp1g29600, Tp3g33530, Tp6g19320, Tp6g40800, Tp2g15090, Tp5g31980, Tp1g17240, Tp6g29530, Tp5g21500, Tp5g14110, Tp3g12730, Tp6g21300, Tp3g24290, Tp3g01580, Tp4g28570, Tp1g24710, Tp1g17830, Tp2g05190, Tp3g23060, Tp1g21670, Tp6g16320, Tp5g33400, Tp7g30930,
Tp6g25480, Tp3g12420, Tp6g24910, Tp7g17480, Tp6g35940, Tp1g13130, Tp1g04160, Tp1g03260, Tp5g01610, Tp1g05160, Tp5g11390, Tp6g31590, Tp5g13390, Tp5g08660, Tp1g15150, Tp5g30540, Tp2g23980, Tp2g24740, Tp2g07230, Tp3g01610, Tp6g08460, Tp3g18000, Tp4g25910, Tp4g13350, Tp5g16350,
Tp5g16860, Tp6g05290, Tp6g03920, Tp3g12270, Tp2g15900, Tp6g31970, Tp3g02300, Tp2g08390, Tp3g28780, Tp3g04800, Tp6g39310, Tp4g17570, Tp7g29800, Tp5g23240, Tp6g35430, Tp3g19870, Tp1g03250, Tp6g28310, Tp6g34840, Tp2g23590, Tp6g18970, Tp3g12490, Tp7g01370, Tp5g09870, Tp3g15010,
Tp3g14210, Tp1g03410, Tp7g00130, Tp5g21030, Tp1g37650, Tp6g29070, Tp6g30530, Tp4g27040, Tp5g01990, Tp7g10880, Tp5g23810, Tp7g12410, Tp3g30180, Tp7g03860, Tp6g08810, Tp6g18150, Tp6g28900, Tp6g26530, Tp1g00040, Tp1g00160, Tp3g18320, Tp5g35460, Tp4g29650, Tp7g14660, Tp4g15760,
Tp7g10980, Tp2g23460, Tp5g05570, Tp4g11000, Tp6g22030, Tp1g25730, Tp2g18650, Tp7g07410, Tp7g34860, Tp4g17720, Tp5g06300, Tp5g23170, Tp2g10550, Tp3g14220, Tp6g33730, Tp4g27210, Tp3g33150, Tp1g32600, Tp3g24260, Tp3g00780, Tp7g32910, Tp1g18460, Tp1g23500, Tp5g10500, Tp2g29830,
Tp3g32220, Tp3g18390, Tp6g24970, Tp6g30520, Tp6g39120, Tp7g12950, Tp4g12330, Tp1g15760, Tp6g32420, Tp3g07200, Tp5g10710, Tp4g22510, Tp7g24590, Tp2g11010, Tp2g22860, Tp6g03110, Tp2g13030, Tp1g14440, Tp3g18900, Tp5g35070, Tp1g21450, Tp1g07380, Tp6g34170, Tp1g23340, Tp2g16650,
Tp7g00320, Tp2g18530, Tp4g12790, Tp3g19280, Tp2g01470, Tp6g18860, Tp7g08370, Tp5g05650, Tp7g05110, Tp6g39700, Tp6g23190, Tp5g23100, Tp3g30540, Tp6g17200, Tp7g23000, Tp1g34060, Tp1g00530, Tp4g19350, Tp2g28880, Tp2g25620, Tp5g07400, Tp4g04310, Tp3g07530, Tp1g02380, Tp2g25490,
Tp2g15950, Tp6g25300, Tp2g07540, Tp6g12150, Tp6g32290, Tp5g25890, Tp6g24220, Tp5g16600, Tp3g00840, Tp3g19650, Tp7g24080, Tp6g26370, Tp2g18940, Tp7g20840, Tp6g34910, Tp7g31740, Tp4g28300, Tp3g31130, Tp6g15820, Tp3g06900, Tp3g31510, Tp2g26380, Tp4g18000, Tp1g05960, Tp7g36360,
Tp2g06890, Tp5g03320, Tp1g23450, Tp1g11340, Tp6g06730, Tp2g05920, Tp6g14350, Tp3g08990, Tp3g13390, Tp2g30030, Tp2g03050, Tp6g17730, Tp7g19210, Tp6g25540, Tp4g19590, Tp1g12100, Tp3g08100, Tp5g32000, Tp4g10920, Tp2g16140, Tp1g15570, Tp2g16660, Tp1g34670, Tp6g21530, Tp4g17590,
Tp5g02580, Tp4g03950, Tp6g39990, Tp3g30230, Tp1g29550, Tp3g01100, Tp2g00120, Tp1g04770, Tp2g19860, Tp1g39940, Tp7g03690, Tp6g14420, Tp5g15240, Tp7g15810, Tp7g08460, Tp3g22290, Tp1g18290, Tp4g16580, Tp5g05060, Tp4g03580, Tp7g18420, Tp7g02080, Tp1g13350, Tp6g32080, Tp1g06960,
Tp4g23610, Tp5g13810, Tp7g28410, Tp1g29010, Tp4g15280, Tp6g00520, Tp3g14060, Tp7g22940, Tp5g19730, Tp2g19470, Tp7g11590, Tp1g21190, Tp3g27920, Tp1g14790, Tp4g02090, Tp3g04120, Tp2g14170, Tp6g35860, Tp3g09990, Tp2g14030, Tp7g12340, Tp6g10790, Tp4g04130, Tp5g28280, Tp3g21980,
Tp6g34190, Tp7g31180, Tp7g31650, Tp7g30300, Tp3g09110, Tp3g23480, Tp1g14860, Tp2g27430, Tp7g13820, Tp1g35130, Tp5g14320, Tp1g18420, Tp5g03710, Tp2g20220, Tp1g36200, Tp4g14770, Tp2g15700, Tp2g25910, Tp7g22740, Tp5g28290, Tp4g30060, Tp4g00410, Tp6g27220, Tp5g23160, Tp1g23590,
Tp6g24370, Tp3g07900, Tp6g24810, Tp7g37010, Tp7g33100, Tp6g34720, Tp2g24230, Tp2g26570, Tp6g28570, Tp4g10870, Tp2g28280, Tp1g29280, Tp6g27060, Tp1g40340, Tp4g22210, Tp1g27180, Tp5g33900, Tp6g31440, Tp5g24620, Tp1g32320, Tp1g41720, Tp6g22380, Tp6g16970, Tp3g03060, Tp2g15820,
Tp7g31140, Tp7g31760, Tp6g36190, Tp5g26830, Tp6g36240, Tp2g20040, Tp6g08070, Tp6g35020, Tp1g39770, Tp6g27600, Tp5g05550, Tp3g08070, Tp7g05720, Tp2g11120, Tp5g25720, Tp1g12320, Tp5g28750, Tp6g19310, Tp5g29890, Tp1g04010, Tp4g29080, Tp5g10920, Tp2g20630, Tp5g28860, Tp7g36270,
Tp4g10110, Tp3g17780, Tp5g17460, Tp4g14330, Tp2g24060, Tp6g26460, Tp1g35470, Tp1g41680, Tp7g26100, Tp6g13830, Tp6g25780, Tp6g19250, Tp4g16440, Tp6g04380, Tp3g15000, Tp4g15850, Tp1g20220, Tp5g24970, Tp1g34160, Tp1g00600, Tp2g22050, Tp5g00210, Tp7g35830, Tp3g08240, Tp2g21600,
Tp3g19680, Tp6g04760, Tp7g02760, Tp3g12410, Tp1g08030, Tp1g14100, Tp5g26780, Tp2g12120, Tp2g14240, Tp1g36880, Tp6g14770, Tp2g09180, Tp3g00400, Tp4g18200, Tp2g09390, Tp6g18530, Tp6g27450, Tp3g06410, Tp3g22550, Tp1g11810, Tp6g12210, Tp1g31440, Tp2g13520, Tp4g27980, Tp7g16860,
Tp4g20560, Tp3g15760, Tp1g11300, Tp2g11400, Tp7g34270, Tp6g13640, Tp4g19790, Tp3g29990, Tp1g00810, Tp3g06580, Tp3g09130, Tp2g24590, Tp2g03130, Tp1g31260, Tp1g39090, Tp2g22640, Tp5g22250, Tp4g27140, Tp7g25630, Tp6g31190, Tp6g04370, Tp6g21280, Tp5g29640, Tp2g30700, Tp2g25650,
Tp3g06880, Tp7g10660, Tp6g27120, Tp6g14320, Tp7g35700, Tp1g12970, Tp3g14830, Tp1g19410, Tp1g09290, Tp2g27940, Tp2g18250, Tp7g24130, Tp7g22820, Tp2g30200, Tp1g05100, Tp7g18600, Tp7g30480, Tp5g10560, Tp3g32330, Tp3g32850, Tp6g40390, Tp3g00340, Tp1g33070, Tp1g10550, Tp6g00150,
Tp7g12860, Tp1g33600, Tp7g13220, Tp1g14950, Tp7g36040, Tp7g37410, Tp6g25490, Tp1g24650

Regulon: Tp3g12040 targets
